MapMan bin: Protein modification > glycosylation > N-linked glycosylation > dolichol-phosphate biosynthesis
Species: Tarenaya hassleriana
Database: MapMan bin assignment (PLAZA 5.0)
Identifier: 18.1.1.1
Parent bin: Protein modification > glycosylation > N-linked glycosylation
Child terms with annotated genes: Protein modification > glycosylation > N-linked glycosylation > dolichol-phosphate biosynthesis > polyprenol reductase (PPRD) (1); Protein modification > glycosylation > N-linked glycosylation > dolichol-phosphate biosynthesis > dehydro-dolichyl diphosphate synthase (DPS) (2); Protein modification > glycosylation > N-linked glycosylation > dolichol-phosphate biosynthesis > cis-prenyltransferase (LEW1) (2); Protein modification > glycosylation > N-linked glycosylation > dolichol-phosphate biosynthesis > dolichol kinase (DOK) (1)

Protein modification > glycosylation > N-linked glycosylation > dolichol-phosphate biosynthesis > polyprenol reductase (PPRD) (1):
- THA.LOC104807290

Protein modification > glycosylation > N-linked glycosylation > dolichol-phosphate biosynthesis > dehydro-dolichyl diphosphate synthase (DPS) (2):
THA.LOC104799398, THA.LOC104799399

Protein modification > glycosylation > N-linked glycosylation > dolichol-phosphate biosynthesis > cis-prenyltransferase (LEW1) (2):
THA.LOC104818761 THA.LOC104823527

Protein modification > glycosylation > N-linked glycosylation > dolichol-phosphate biosynthesis > dolichol kinase (DOK) (1):
THA.LOC104799516
